Nutrient uptake > metal homeostasis > copper > uptake transport > copper transporter (COPT)
Triticum dicoccoides, MapMan bin assignment (PLAZA 5.0)

Identifier: 25.4.3.2.1
Parent bin: Nutrient uptake > metal homeostasis > copper > uptake transport

Genes assigned to this bin (5):
TRIDC5AG034040 TRIDC2AG025600 LOC119367838 TRIDC5BG035920 TRIDC2BG030040
